CTP biosynthesis via salvage pathway in Lomentospora prolificans

Class: Pyrimidine metabolism. Proteins placed by automatic annotation (unreviewed entries).

Sub-pathway: CTP from cytidine
Step 1 of 3: uridine/cytidine kinase (EC 2.7.1.48). Genes: jhhlp_007704 (A0A2N3N0B9)
  uridine + ATP = UMP + ADP + H(+) [RHEA:16825]
  cytidine + ATP = CMP + ADP + H(+) [RHEA:24674]
